Aromatic amino acid biosynthesis in Lawsonibacter asaccharolyticus OA10

Genome GCF_022453915.1 (Clostridia); 15 of 23 orthologous groups present.

- AroD, 3-dehydroquinate dehydratase (COG0710; EC 4.2.1.10): L9O85_RS02660 (WP_276852936.1, 253 aa), L9O85_RS03385 (WP_256183277.1, 255 aa), L9O85_RS06055 (WP_301579909.1, 256 aa)
  3-dehydroquinate = 3-dehydroshikimate + H2O
- AroE, Shikimate 5-dehydrogenase (COG0169; EC 1.1.1.25): L9O85_RS02655 (WP_276852939.1, 292 aa), L9O85_RS03640 (WP_301579626.1, 289 aa), L9O85_RS06060 (WP_108981398.1, 287 aa), L9O85_RS13345 (WP_050623326.1, 286 aa)
  shikimate + NADP(+) = 3-dehydroshikimate + NADPH + H(+)
- AroK, Shikimate kinase (COG0703; EC 2.7.1.71): L9O85_RS03635 (WP_050625281.1, 264 aa), L9O85_RS13195 (WP_108980422.1, 168 aa)
  shikimate + ATP = 3-phosphoshikimate + ADP + H(+)
- AroA, 5-enolpyruvylshikimate-3-phosphate synthase (COG0128; EC 2.5.1.19): L9O85_RS03625 (WP_301579624.1, 398 aa)
  3-phosphoshikimate + phosphoenolpyruvate = 5-O-(1-carboxyvinyl)-3-phosphoshikimate + phosphate
- AroC, Chorismate synthase (COG0082; EC 4.2.3.5): L9O85_RS03630 (WP_301579625.1, 325 aa)
  5-O-(1-carboxyvinyl)-3-phosphoshikimate = chorismate + phosphate
- PheA, Chorismate mutase (COG1605; EC 5.4.99.5): L9O85_RS02500 (WP_050622704.1, 385 aa), L9O85_RS03635 (WP_050625281.1, 264 aa)
  chorismate = prephenate
- PheA2, Prephenate dehydratase (COG0077; EC 4.2.1.51): L9O85_RS02500 (WP_050622704.1, 385 aa)
  prephenate + H(+) = 3-phenylpyruvate + CO2 + H2O
- TyrA, Prephenate dehydrogenase (COG0287; EC 1.3.1.12): L9O85_RS13125 (WP_108980430.1, 291 aa)
  prephenate + NAD(+) = 3-(4-hydroxyphenyl)pyruvate + CO2 + NADH
- TrpE, Anthranilate/para-aminobenzoate synthases component I (COG0147): L9O85_RS04795 (WP_256182652.1, 488 aa)
- PabA, Anthranilate/para-aminobenzoate synthase component II (glutamine amidotransferase) (COG0512): L9O85_RS04790 (WP_256182646.1, 189 aa)
- TrpD, Anthranilate phosphoribosyltransferase glycosyltransferase domain (COG0547; EC 2.4.2.18): L9O85_RS04785 (WP_301579747.1, 343 aa)
  N-(5-phospho-beta-D-ribosyl)anthranilate + diphosphate = 5-phospho-alpha-D-ribose 1-diphosphate + anthranilate
- TrpF, Phosphoribosylanthranilate isomerase (COG0135; EC 5.3.1.24): L9O85_RS04775 (WP_256182649.1, 202 aa)
  N-(5-phospho-beta-D-ribosyl)anthranilate = 1-(2-carboxyphenylamino)-1-deoxy-D-ribulose 5-phosphate
- TrpC, Indole-3-glycerol phosphate synthase (COG0134; EC 4.1.1.48): L9O85_RS04780 (WP_301579745.1, 260 aa)
  1-(2-carboxyphenylamino)-1-deoxy-D-ribulose 5-phosphate + H(+) = (1S,2R)-1-C-(indol-3-yl)glycerol 3-phosphate + CO2 + H2O
- TrpA, Tryptophan synthase alpha chain (COG0159; EC 4.2.1.20): L9O85_RS04765 (WP_301579743.1, 256 aa)
  (1S,2R)-1-C-(indol-3-yl)glycerol 3-phosphate + L-serine = D-glyceraldehyde 3-phosphate + L-tryptophan + H2O
- TrpB, Tryptophan synthase beta chain (COG0133; EC 4.2.1.20): L9O85_RS04770 (WP_108979435.1, 396 aa)
  (1S,2R)-1-C-(indol-3-yl)glycerol 3-phosphate + L-serine = D-glyceraldehyde 3-phosphate + L-tryptophan + H2O
Not found in this genome: AroGA (COG2876), AroG1 (COG0722), AroG2 (COG3200), AroB (COG0337), AroQ (COG0757), AroK2 (COG1685), AroH (COG4401), TrpB2 (COG1350)
